# One carbon pool by folate - Hyalella azteca
KEGG pathway hazt00670
Organism: Hyalella azteca (Eukaryotes > Animals > other Arthropods > Crustaceans)
Projected from a reference pathway through KEGG orthologs, so not all of it need apply to this organism.
Class: Metabolism > Metabolism of cofactors and vitamins

## C1-unit interconversion, eukaryotes (module M00141, complete in this genome)
Step 1: Tetrahydrofolate <=> 5,10-Methylenetetrahydrofolate. 5,10-Methylenetetrahydrofolate + Glycine + H2O <=> Tetrahydrofolate + L-Serine (R00945, EC 2.1.2.1). Catalysed by glycine hydroxymethyltransferase: Shmt (108668408), 108676458.
Step 2: 5,10-Methylenetetrahydrofolate <=> 5,10-Methenyltetrahydrofolate. 5,10-Methylenetetrahydrofolate + NADP+ <=> 5,10-Methenyltetrahydrofolate + NADPH (R01220, EC 1.5.1.5). Catalysed by methylenetetrahydrofolate dehydrogenase (NADP+) / methenyltetrahydrofolate cyclohydrolase / formyltetrahydrofolate synthetase: pug (108670351).
Step 3: 5,10-Methenyltetrahydrofolate <=> 10-Formyltetrahydrofolate. 5,10-Methenyltetrahydrofolate + H2O <=> 10-Formyltetrahydrofolate + H+ (R01655, EC 3.5.4.9). Catalysed by methylenetetrahydrofolate dehydrogenase (NADP+) / methenyltetrahydrofolate cyclohydrolase / formyltetrahydrofolate synthetase: pug.
Step 4: 10-Formyltetrahydrofolate <=> Tetrahydrofolate. Tetrahydrofolate + Formate + ATP <=> ADP + Orthophosphate + 10-Formyltetrahydrofolate (R00943, EC 6.3.4.3). Catalysed by methylenetetrahydrofolate dehydrogenase (NADP+) / methenyltetrahydrofolate cyclohydrolase / formyltetrahydrofolate synthetase: pug.

## Methionine degradation (module M00035, complete in this genome)
Step 1: L-Methionine => S-Adenosyl-L-methionine. Orthophosphate + Diphosphate + S-Adenosyl-L-methionine <=> ATP + L-Methionine + H2O (R00177, EC 2.5.1.6). Catalysed by S-adenosylmethionine synthetase: 108678815, Sam-S (108682555).
Step 2: S-Adenosyl-L-methionine => S-Adenosyl-L-homocysteine. S-Adenosyl-L-methionine + DNA cytosine <=> S-Adenosyl-L-homocysteine + 5-Methylcytosine in DNA (R04858, EC 2.1.1.37). Catalysed by DNA (cytosine-5)-methyltransferase 1: 108675233.
Step 3: S-Adenosyl-L-homocysteine => L-Homocysteine. S-Adenosyl-L-homocysteine + H2O <=> Adenosine + L-Homocysteine (R00192, EC 3.13.2.1). Catalysed by adenosylhomocysteinase: Ahcy (108667950), 108677916.
Step 4: L-Serine + L-Homocysteine => L-Cystathionine. L-Serine + L-Homocysteine <=> L-Cystathionine + H2O (R01290, EC 4.2.1.22). Catalysed by cystathionine beta-synthase: 108681828.

## Betaine metabolism, animals, betaine => glycine (module M00974, complete in this genome)
Step 1: Betaine => N,N-Dimethylglycine. Betaine + L-Homocysteine <=> N,N-Dimethylglycine + L-Methionine (R02821, EC 2.1.1.5). Catalysed by betaine-homocysteine S-methyltransferase: 108678493.
Step 2: N,N-Dimethylglycine => Sarcosine. N,N-Dimethylglycine + Tetrahydrofolate + Electron-transferring flavoprotein <=> Sarcosine + 5,10-Methylenetetrahydrofolate + Reduced electron-transferring flavoprotein (R01565, EC 1.5.8.4). Catalysed by dimethylglycine dehydrogenase: 108669472.
Step 3: Sarcosine => Glycine. Sarcosine + Tetrahydrofolate + Electron-transferring flavoprotein <=> Glycine + 5,10-Methylenetetrahydrofolate + Reduced electron-transferring flavoprotein (R00611, EC 1.5.8.3). Catalysed by sarcosine dehydrogenase: Sardh (108675385).

## Further reactions
* L-Cystathionine => L-Cysteine. L-Cystathionine + H2O <=> L-Cysteine + Ammonia + 2-Oxobutanoate (R01001, EC 4.4.1.1). Catalysed by cystathionine gamma-lyase: 108668617, 108668619.
* Betaine aldehyde => Betaine. Betaine aldehyde + NAD+ + H2O <=> Betaine + NADH + 2 H+ (R02565, EC 1.2.1.8). Catalysed by aldehyde dehydrogenase family 7 member A1: Aldh7A1 (108673773).
* Betaine aldehyde => Betaine. Betaine aldehyde + NADP+ + H2O <=> Betaine + NADPH + 2 H+ (R02566, EC 1.2.1.8). Catalysed by aldehyde dehydrogenase family 7 member A1: Aldh7A1.
* 5-Methyltetrahydrofolate <=> Tetrahydrofolate. 5-Methyltetrahydrofolate + L-Homocysteine <=> Tetrahydrofolate + L-Methionine (R00946, EC 2.1.1.13). Catalysed by 5-methyltetrahydrofolate--homocysteine methyltransferase: 108671758.
* Tetrahydrofolate <=> 5,10-Methylenetetrahydrofolate. [Protein]-S8-aminomethyldihydrolipoyllysine + Tetrahydrofolate <=> Dihydrolipoylprotein + 5,10-Methylenetetrahydrofolate + Ammonia (R04125, EC 2.1.2.10). Catalysed by glycine cleavage system T protein (aminomethyltransferase): 108681857.
* 5,10-Methylenetetrahydrofolate => 5-Methyltetrahydrofolate. 5-Methyltetrahydrofolate + NADP+ <=> 5,10-Methylenetetrahydrofolate + NADPH + H+ (R01224, EC 1.5.1.53). Catalysed by methylenetetrahydrofolate reductase (NADPH): 108681433.
* 5,10-Methylenetetrahydrofolate <=> Dihydrofolate. dUMP + 5,10-Methylenetetrahydrofolate <=> Dihydrofolate + dTMP (R02101, EC 2.1.1.45). Catalysed by thymidylate synthase: 108681620.
* Dihydrofolate <=> Tetrahydrofolate. Tetrahydrofolate + NAD+ <=> Dihydrofolate + NADH + H+ (R00936, EC 1.5.1.3). Catalysed by dihydrofolate reductase: Dhfr (108668723).
* Dihydrofolate <=> Tetrahydrofolate. Tetrahydrofolate + NADP+ <=> Dihydrofolate + NADPH + H+ (R00939, EC 1.5.1.3). Catalysed by dihydrofolate reductase: Dhfr.
* 5,10-Methenyltetrahydrofolate => Folinic acid. Folinic acid <=> 5,10-Methenyltetrahydrofolate + H2O (R02300, EC 2.1.2.10). Catalysed by glycine cleavage system T protein (aminomethyltransferase): 108681857.
* Folinic acid => 5,10-Methenyltetrahydrofolate. ATP + Folinic acid + H+ <=> ADP + Orthophosphate + 5,10-Methenyltetrahydrofolate (R02301, EC 6.3.3.2). Catalysed by 5-formyltetrahydrofolate cyclo-ligase: Mthfs (108681911).
* 5,10-Methenyltetrahydrofolate <=> 5-Formiminotetrahydrofolate. 5-Formiminotetrahydrofolate + H+ <=> 5,10-Methenyltetrahydrofolate + Ammonia (R02302, EC 4.3.1.4). Catalysed by glutamate formiminotransferase / formiminotetrahydrofolate cyclodeaminase: 108671984.
* 5-Formiminotetrahydrofolate <=> Tetrahydrofolate. 5-Formiminotetrahydrofolate + L-Glutamate <=> Tetrahydrofolate + N-Formimino-L-glutamate (R02287, EC 2.1.2.5). Catalysed by glutamate formiminotransferase / formiminotetrahydrofolate cyclodeaminase: 108671984.
* 5,10-Methenyltetrahydrofolate => Tetrahydrofolate. 5'-Phosphoribosylglycinamide + 5,10-Methenyltetrahydrofolate + H2O <=> 5'-Phosphoribosyl-N-formylglycinamide + Tetrahydrofolate (R04326, EC 2.1.2.2). Catalysed by phosphoribosylamine--glycine ligase / phosphoribosylglycinamide formyltransferase / phosphoribosylformylglycinamidine cyclo-ligase: Gart (108679322).
* Folinic acid => Tetrahydrofolate. Folinic acid + L-Glutamate <=> Tetrahydrofolate + N-Formyl-L-glutamate (R03189, EC 2.1.2.5). Catalysed by glutamate formiminotransferase / formiminotetrahydrofolate cyclodeaminase: 108671984.
* 10-Formyltetrahydrofolate => Tetrahydrofolate. 10-Formyltetrahydrofolate + NADP+ + H2O <=> Tetrahydrofolate + CO2 + NADPH + H+ (R00941, EC 1.5.1.6). Catalysed by formyltetrahydrofolate dehydrogenase: 108681516.
* 10-Formyltetrahydrofolate <=> Tetrahydrofolate. 10-Formyltetrahydrofolate + 5'-Phosphoribosylglycinamide <=> Tetrahydrofolate + 5'-Phosphoribosyl-N-formylglycinamide (R04325, EC 2.1.2.2). Catalysed by phosphoribosylamine--glycine ligase / phosphoribosylglycinamide formyltransferase / phosphoribosylformylglycinamidine cyclo-ligase: Gart.
* 10-Formyltetrahydrofolate <=> Tetrahydrofolate. 10-Formyltetrahydrofolate + 1-(5'-Phosphoribosyl)-5-amino-4-imidazolecarboxamide <=> Tetrahydrofolate + 1-(5'-Phosphoribosyl)-5-formamido-4-imidazolecarboxamide (R04560, EC 2.1.2.3). Catalysed by phosphoribosylaminoimidazolecarboxamide formyltransferase / IMP cyclohydrolase: 108669469.
* Glycine + S-Adenosyl-L-methionine => Sarcosine + S-Adenosyl-L-homocysteine. S-Adenosyl-L-methionine + Glycine <=> S-Adenosyl-L-homocysteine + Sarcosine (R00367, EC 2.1.1.20). Catalysed by glycine N-methyltransferase: 108664465, 108664466.
* L-Homocysteine => L-Methionine. S-Methyl-L-methionine + L-Homocysteine <=> 2 L-Methionine (R11063, EC 2.1.1.10). Catalysed by homocysteine S-methyltransferase: 108683183.
* Folate => Tetrahydrofolate. Tetrahydrofolate + 2 NAD+ <=> Folate + 2 NADH + 2 H+ (R00937, EC 1.5.1.3). Catalysed by dihydrofolate reductase: Dhfr.
* Folate => Tetrahydrofolate. Tetrahydrofolate + 2 NADP+ <=> Folate + 2 NADPH + 2 H+ (R00940, EC 1.5.1.3). Catalysed by dihydrofolate reductase: Dhfr.
* Folate <=> Dihydrofolate. Dihydrofolate + NAD+ <=> Folate + NADH + H+ (R02235, EC 1.5.1.3). Catalysed by dihydrofolate reductase: Dhfr.
* Folate <=> Dihydrofolate. Dihydrofolate + NADP+ <=> Folate + NADPH + H+ (R02236, EC 1.5.1.3). Catalysed by dihydrofolate reductase: Dhfr.

## Other genes on the map
* 108674978: glycine dehydrogenase (decarboxylating), mitochondrial [K00281; EC 1.4.4.2]
* 108673494: dihydrolipoyl dehydrogenase, mitochondrial-like [K00382; EC 1.8.1.4]
* ppl (108679052): glycine cleavage system H protein, mitochondrial [K02437]

## Modules complete in this genome
* Methionine degradation (M00035)
* C1-unit interconversion, eukaryotes (M00141)
* Cysteine biosynthesis, homocysteine + serine => cysteine (M00338)
* Glycine cleavage system (M00621)
* Betaine metabolism, animals, betaine => glycine (M00974)
